A KEGG organism pathway
Organism: Candidatus Syntrophocurvum alkaliphilum (Prokaryotes > Bacteria > Clostridia > Syntrophocurvum)
The steps and any description are KEGG's general ones. This genome's genes are matched to them by orthology.

Reaction sequence 1 (genes listed for only part of it)
Step 1: Malonyl-[acyl-carrier protein] => Malonyl-[acp] methyl ester. Reaction R09543. No gene is listed for this step.
Step 2: Malonyl-[acp] methyl ester => 3-Ketoglutaryl-[acp] methyl ester. Malonyl-[acp] methyl ester + Malonyl-[acyl-carrier protein] <=> 3-Ketoglutaryl-[acp] methyl ester + CO2 + Acyl-carrier protein (R10115, EC 2.3.1.179). Catalysed by 3-oxoacyl-[acyl-carrier-protein] synthase II: SYNTR_0118.
Step 3: 3-Ketoglutaryl-[acp] methyl ester => 3-Hydroxyglutaryl-[acp] methyl ester. 3-Ketoglutaryl-[acp] methyl ester + NADPH + H+ <=> 3-Hydroxyglutaryl-[acp] methyl ester + NADP+ (R10116, EC 1.1.1.100). Catalysed by 3-oxoacyl-[acyl-carrier protein] reductase: SYNTR_0120.
Step 4: 3-Hydroxyglutaryl-[acp] methyl ester => Enoylglutaryl-[acp] methyl ester. 3-Hydroxyglutaryl-[acp] methyl ester <=> Enoylglutaryl-[acp] methyl ester + H2O (R10117, EC 4.2.1.59). Catalysed by 3-hydroxyacyl-[acyl-carrier-protein] dehydratase: SYNTR_0117.
Step 5: Enoylglutaryl-[acp] methyl ester => Glutaryl-[acp] methyl ester. Reaction R10118. No gene is listed for this step.
Step 6: Glutaryl-[acp] methyl ester => 3-Ketopimeloyl-[acp] methyl ester. Glutaryl-[acp] methyl ester + Malonyl-[acyl-carrier protein] <=> 3-Ketopimeloyl-[acp] methyl ester + CO2 + Acyl-carrier protein (R10119, EC 2.3.1.179). Catalysed by 3-oxoacyl-[acyl-carrier-protein] synthase II: SYNTR_0118.
Step 7: 3-Ketopimeloyl-[acp] methyl ester => 3-Hydroxypimeloyl-[acp] methyl ester. 3-Ketopimeloyl-[acp] methyl ester + NADPH + H+ <=> 3-Hydroxypimeloyl-[acp] methyl ester + NADP+ (R10120, EC 1.1.1.100). Catalysed by 3-oxoacyl-[acyl-carrier protein] reductase: SYNTR_0120.
Step 8: 3-Hydroxypimeloyl-[acp] methyl ester => Enoylpimeloyl-[acp] methyl ester. 3-Hydroxypimeloyl-[acp] methyl ester <=> Enoylpimeloyl-[acp] methyl ester + H2O (R10121, EC 4.2.1.59). Catalysed by 3-hydroxyacyl-[acyl-carrier-protein] dehydratase: SYNTR_0117.
Step 9: Enoylpimeloyl-[acp] methyl ester => Pimeloyl-[acyl-carrier protein] methyl ester. Reaction R10122. No gene is listed for this step.
Step 10: Pimeloyl-[acyl-carrier protein] methyl ester => Pimeloyl-[acyl-carrier protein]. Reaction R09725. No gene is listed for this step.

Further reactions
Dethiobiotin => Biotin. Dethiobiotin + Sulfur donor + 2 S-Adenosyl-L-methionine + 2 e- + 2 H+ <=> Biotin + 2 L-Methionine + 2 5'-Deoxyadenosine (R01078, EC 2.8.1.6). Catalysed by biotin synthase: SYNTR_0773.
Biotin => Biotinyl-5'-AMP. ATP + Biotin <=> Diphosphate + Biotinyl-5'-AMP (R01074, EC 6.3.4.15). Catalysed by BirA family transcriptional regulator, biotin operon repressor / biotin---[acetyl-CoA-carboxylase] ligase: SYNTR_0497.
Biotinyl-5'-AMP => Holo-[carboxylase]. Biotinyl-5'-AMP + Apo-[carboxylase] <=> AMP + Holo-[carboxylase] (R05145, EC 6.3.4.15). Catalysed by BirA family transcriptional regulator, biotin operon repressor / biotin---[acetyl-CoA-carboxylase] ligase: SYNTR_0497.

The pathway described above: Biotin metabolism - Candidatus Syntrophocurvum alkaliphilum
KEGG pathway salq00780
Class: Metabolism > Metabolism of cofactors and vitamins

Biotin (vitamin H or vitamin B7) is the essential cofactor of biotin-dependent carboxylases, such as pyruvate carboxylase and acetyl-CoA carboxylase. Mammals cannot synthesize biotin, while in bacteria, fungi, and plants it is synthesized from pimelate thioester through different pathways. In E. coli and many organisms, pimelate thioester is derived from malonyl-ACP. The pathway starts with the methylation to malonyl-ACP methyl ester, followed by the fatty acid chain elongation cycle to form pimeloyl-ACP methyl ester, which is then demethylated to form pimeloyl-ACP. Pimeloyl-ACP is converted to biotin through the final four steps in the biotin bicyclic ring assembly, which are conserved among biotin-producing organisms. In B. subtilis, biotin is derived from pimeloyl-ACP formed by oxidative cleavage of long-chain acyl-ACPs. Some bacteria synthesize biotin from pimeloyl-CoA derived from pimelate. Biotin is covalently attached to biotin-dependent carboxylase by biotin protein ligase, also known as holocarboxylase synthase in mammals, to form an active holocarboxylase. After degradation of the biotinylated carboxylase into biocytin, it is further degraded by biotinidase to release free biotin, which is recycled in holocarboxylase synthesis. Biotin is catabolized by beta-oxidation of the valeric acid side chain or oxidation of sulfur in the heterocyclic ring.
